Gut microbiome atlas model msp_1474: Glycerolipid metabolism
Organism: unclassified Bacteroidales (metagenomic species pangenome msp_1474)
6 reactions.
The model file names no subsystems; reactions are grouped by the subsystem or pathway that their identifiers have in BiGG, VMH, KEGG or MetaCyc, so a group may be only a fragment of its pathway.

1. Glycerol:NAD+ oxidoreductase, EC 1.1.1.1, 1.1.1.2, 1.1.1.21, 1.1.1.72
   NADH + H+ + D-Glyceraldehyde -> NAD + Glycerol  (cytosol)

2. ATP:glycerol 3-phosphotransferase, EC 2.7.1.30
   ATP + Glycerol -> ADP + Glycerol-3-phosphate  (cytosol)

3. Glycerol:NADP+ oxidoreductase, EC 1.1.1.1, 1.1.1.2, 1.1.1.21, 1.1.1.72
   NADPH + H+ + D-Glyceraldehyde -> NADP + Glycerol  (cytosol)

4. Glycerol-ester acylhydrolase, EC 3.1.1.23, 3.1.1.79
   H2O + Glyceride -> Carboxylic acid + H+ + Glycerol  (cytosol)

5. 1-acylglycerol-3-phosphate O-acyltransferase, EC 2.3.1.51
   1-Acyl-sn-glycerol 3-phosphate + Acyl-CoA -> CoA + 1,2-diacyl-sn-glycerol 3-phosphate  (cytosol)

6. UDPglucose:1,2-diacylglycerol 3-D-glucosyltransferase, EC 2.4.1.157
   UDP-glucose + 1,2-Diacyl-sn-glycerol <-> UDP + Glcbeta1->3acyl2Gro  (cytosol)